Pathway: Lysine biosynthesis - Vibrio harveyi
KEGG pathway vhr00300
Organism: Vibrio harveyi (Prokaryotes > Bacteria > other Gammaproteobacteria > Vibrio)
Projected from a reference pathway through KEGG orthologs, so not all of it need apply to this organism.
Class: Metabolism > Amino acid metabolism

## Lysine biosynthesis, succinyl-DAP pathway, aspartate => lysine (module M00016, complete in this genome)
(1) L-Aspartate => 4-Phospho-L-aspartate. ATP + L-Aspartate <=> ADP + 4-Phospho-L-aspartate (R00480, EC 2.7.2.4). Catalysed by aspartate kinase: AL538_07590, AL538_01385, AL538_06675; bifunctional aspartokinase / homoserine dehydrogenase 1: AL538_11810; bifunctional aspartokinase / homoserine dehydrogenase 2: metL (AL538_07855).
(2) 4-Phospho-L-aspartate => L-Aspartate 4-semialdehyde. L-Aspartate 4-semialdehyde + Orthophosphate + NADP+ <=> 4-Phospho-L-aspartate + NADPH + H+ (R02291, EC 1.2.1.11). Catalysed by aspartate-semialdehyde dehydrogenase: asd (AL538_04565), AL538_04840.
(3) L-Aspartate 4-semialdehyde => (2S,4S)-4-Hydroxy-2,3,4,5-tetrahydrodipicolinate. L-Aspartate 4-semialdehyde + Pyruvate <=> (2S,4S)-4-Hydroxy-2,3,4,5-tetrahydrodipicolinate + H2O (R10147, EC 4.3.3.7). Catalysed by 4-hydroxy-tetrahydrodipicolinate synthase: AL538_05245.
(4) (2S,4S)-4-Hydroxy-2,3,4,5-tetrahydrodipicolinate => 2,3,4,5-Tetrahydrodipicolinate. 2,3,4,5-Tetrahydrodipicolinate + NAD+ + H2O <=> (2S,4S)-4-Hydroxy-2,3,4,5-tetrahydrodipicolinate + NADH + H+ (R04198, EC 1.17.1.8). Catalysed by 4-hydroxy-tetrahydrodipicolinate reductase: AL538_11680. Alternatively: 2,3,4,5-Tetrahydrodipicolinate + NADP+ + H2O <=> (2S,4S)-4-Hydroxy-2,3,4,5-tetrahydrodipicolinate + NADPH + H+ (R04199, EC 1.17.1.8). Catalysed by 4-hydroxy-tetrahydrodipicolinate reductase: AL538_11680.
(5) 2,3,4,5-Tetrahydrodipicolinate => N-Succinyl-2-L-amino-6-oxoheptanedioate. Succinyl-CoA + 2,3,4,5-Tetrahydrodipicolinate + H2O <=> CoA + N-Succinyl-2-L-amino-6-oxoheptanedioate (R04365, EC 2.3.1.117). Catalysed by 2,3,4,5-tetrahydropyridine-2,6-dicarboxylate N-succinyltransferase: dapD (AL538_05815).
(6) N-Succinyl-2-L-amino-6-oxoheptanedioate <=> N-Succinyl-LL-2,6-diaminoheptanedioate. N-Succinyl-LL-2,6-diaminoheptanedioate + 2-Oxoglutarate <=> N-Succinyl-2-L-amino-6-oxoheptanedioate + L-Glutamate (R04475, EC 2.6.1.17). Catalysed by acetylornithine/N-succinyldiaminopimelate aminotransferase: AL538_08010.
(7) N-Succinyl-LL-2,6-diaminoheptanedioate => LL-2,6-Diaminoheptanedioate. N-Succinyl-LL-2,6-diaminoheptanedioate + H2O <=> Succinate + LL-2,6-Diaminoheptanedioate (R02734, EC 3.5.1.18). Catalysed by succinyl-diaminopimelate desuccinylase: AL538_17705, dapE (AL538_05225).
(8) LL-2,6-Diaminoheptanedioate <=> meso-2,6-Diaminoheptanedioate (R02735, EC 5.1.1.7). Catalysed by diaminopimelate epimerase: AL538_09120.
(9) meso-2,6-Diaminoheptanedioate => L-Lysine. meso-2,6-Diaminoheptanedioate <=> L-Lysine + CO2 (R00451, EC 4.1.1.20). Catalysed by diaminopimelate decarboxylase: lysA (AL538_09125), AL538_23465.

## Further reactions
  2-Oxoadipate <=> L-2-Aminoadipate. L-2-Aminoadipate + 2-Oxoglutarate <=> 2-Oxoadipate + L-Glutamate (R01939, EC 2.6.1.39). Catalysed by 2-aminoadipate transaminase: AL538_21930.
  meso-2,6-Diaminoheptanedioate => UDP-N-acetylmuramoyl-L-alanyl-gamma-D-glutamyl-meso-2,6-diaminopimelate. ATP + UDP-N-acetylmuramoyl-L-alanyl-D-glutamate + meso-2,6-Diaminoheptanedioate <=> ADP + Orthophosphate + UDP-N-acetylmuramoyl-L-alanyl-gamma-D-glutamyl-meso-2,6-diaminopimelate (R02788, EC 6.3.2.13). Catalysed by UDP-N-acetylmuramoyl-L-alanyl-D-glutamate--2,6-diaminopimelate ligase: AL538_11615.
  UDP-N-acetylmuramoyl-L-alanyl-gamma-D-glutamyl-meso-2,6-diaminopimelate => UDP-N-acetylmuramoyl-L-alanyl-D-glutamyl-6-carboxy-L-lysyl-D-alanyl-D-alanine. ATP + UDP-N-acetylmuramoyl-L-alanyl-gamma-D-glutamyl-meso-2,6-diaminopimelate + D-Alanyl-D-alanine <=> ADP + Orthophosphate + UDP-N-acetylmuramoyl-L-alanyl-D-glutamyl-6-carboxy-L-lysyl-D-alanyl-D-alanine (R04617, EC 6.3.2.10). Catalysed by UDP-N-acetylmuramoyl-tripeptide--D-alanyl-D-alanine ligase: murF (AL538_11620).
  L-Homoserine <=> L-Aspartate 4-semialdehyde. L-Homoserine + NAD+ <=> L-Aspartate 4-semialdehyde + NADH + H+ (R01773, EC 1.1.1.3). Catalysed by bifunctional aspartokinase / homoserine dehydrogenase 1: AL538_11810; bifunctional aspartokinase / homoserine dehydrogenase 2: metL.
  L-Homoserine <=> L-Aspartate 4-semialdehyde. L-Homoserine + NADP+ <=> L-Aspartate 4-semialdehyde + NADPH + H+ (R01775, EC 1.1.1.3). Catalysed by bifunctional aspartokinase / homoserine dehydrogenase 1: AL538_11810; bifunctional aspartokinase / homoserine dehydrogenase 2: metL.

## Modules complete in this genome
  Lysine biosynthesis, succinyl-DAP pathway, aspartate => lysine (M00016)
